One subsystem of Gut microbiome atlas model msp_0791, a genome-scale metabolic model of unclassified Oscillibacter (metagenomic species pangenome msp_0791): 4 reactions.
The model file names no subsystems; reactions are grouped by the subsystem or pathway that their identifiers have in BiGG, VMH, KEGG or MetaCyc, so a group may be only a fragment of its pathway.

- H+ + H2CO3 <=> H2O + CO2 in the cytosol. Carbonic acid hydro-lyase (EC 4.2.1.1), no gene assigned.
- NADH + 2 H+ + Hydroxylamine => H2O + NAD + NH3 in the cytosol. Ammonia:(acceptor) oxidoreductase (EC 1.7.1.10, 1.7.99.1), no gene assigned.
- ADP + Carbamoylphosphate => ATP + H+ + Carbamate in the cytosol. ATP:carbamate phosphotransferase (EC 2.7.2.2), no gene assigned.
- H2O + 3 NAD + NH4OH => 3 NADH + 3 H+ + Nitrite in the cytosol. ammonium-hydroxide:NADP+ oxidoreductase (EC 1.7.1.4), no gene assigned.

Subsystem: Nitrogen metabolism